PlantSEED subsystem: Photorespiration (oxidative C2 cycle)

Organism: Malus domestica. PlantSEED functional roles with their genes and reactions; genes were assigned by protein similarity to curated Arabidopsis enzymes.

Ribulose bisphosphate carboxylase large chain (EC 4.1.1.39)
  genes: MDP0000736058, MDP0000791499, MDP0000597996
  O2 + D-Ribulose 1,5-bisphosphate => 2 H+ + 3-Phosphoglycerate + 2-Phosphoglycolate
  H2O + CO2 + D-Ribulose 1,5-bisphosphate <=> 2 H+ + 2 3-Phosphoglycerate
Ribulose bisphosphate carboxylase small chain (EC 4.1.1.39)
  genes: MDP0000185022, MDP0000392485, MDP0000252890, MDP0000547788, MDP0000239442, MDP0000524809, MDP0000241662, MDP0000731480
  O2 + D-Ribulose 1,5-bisphosphate => 2 H+ + 3-Phosphoglycerate + 2-Phosphoglycolate
  H2O + CO2 + D-Ribulose 1,5-bisphosphate <=> 2 H+ + 2 3-Phosphoglycerate
D-glycerate 3-kinase (EC 2.7.1.31), plant type
  genes: MDP0000142597
  ATP + Glycerate <=> ADP + H+ + 3-Phosphoglycerate
Glutamate-glyoxylate aminotransferase (EC 2.6.1.4)
  genes: MDP0000235318, MDP0000250058, MDP0000815368
  2-Oxoglutarate + Glycine <=> L-Glutamate + Glyoxalate
L-alanine:glyoxylate aminotransferase (EC 2.6.1.44)
  genes: MDP0000235318, MDP0000250058, MDP0000815368, MDP0000554525, MDP0000069412, MDP0000298491, MDP0000832369, MDP0000508187
  2-Oxoglutarate + Glycine <=> L-Glutamate + Glyoxalate
  L-Alanine + Glyoxalate <=> Pyruvate + Glycine
Glycolate oxidase (EC 1.1.3.15)
  genes: MDP0000262029, MDP0000282534, MDP0000130913, MDP0000706975, MDP0000265684, MDP0000917325, MDP0000291549, MDP0000255309
  O2 + Glycolate => H2O2 + Glyoxalate
Serine--glyoxylate aminotransferase (EC 2.6.1.45)
  genes: MDP0000832369, MDP0000508187
  Glyoxalate + L-Serine <=> Glycine + Hydroxypyruvate
NADH-dependent hydroxypyruvate reductase (EC 1.1.1.29)
  genes: MDP0000570588, MDP0000172852
  NAD + Glycerate <=> NADH + H+ + Hydroxypyruvate
5,10-methenyltetrahydrofolate to 5-formyltetrahydrofolate hydrolase
  genes: MDP0000234570, MDP0000174076, MDP0000279463, MDP0000332596, MDP0000620250, MDP0000132477, MDP0000332597, MDP0000128653, MDP0000237304, MDP0000281408, MDP0000253829, MDP0000127560, MDP0000316281, MDP0000264824, MDP0000201083, MDP0000055203, MDP0000304138, MDP0000295432
  H2O + 5-10-Methenyltetrahydrofolate <=> H+ + 5-Formyltetrahydrofolate
Phosphoglycolate phosphatase (EC 3.1.3.18)
  genes: MDP0000299401, MDP0000240000, MDP0000268323, MDP0000245346
  H2O + 2-Phosphoglycolate => Phosphate + Glycolate
Serine hydroxymethyltransferase (EC 2.1.2.1)
  genes: MDP0000234570, MDP0000174076, MDP0000279463, MDP0000332596, MDP0000620250, MDP0000132477, MDP0000332597, MDP0000128653, MDP0000237304, MDP0000281408, MDP0000253829, MDP0000127560, MDP0000316281, MDP0000264824, MDP0000201083, MDP0000055203, MDP0000304138, MDP0000295432
  H2O + Glycine + 5-10-Methylenetetrahydrofolate <=> L-Serine + Tetrahydrofolate
Aminomethyltransferase (glycine cleavage system T protein) (EC 2.1.2.10)
  genes: MDP0000293627, MDP0000805894
  NAD + Glycine + Tetrahydrofolate <=> NADH + CO2 + NH3 + 5-10-Methylenetetrahydrofolate
Dihydrolipoamide dehydrogenase of glycine cleavage system, L protein (EC 1.8.1.4)
  genes: MDP0000654164, MDP0000897124, MDP0000119941, MDP0000295277
  NAD + Glycine + Tetrahydrofolate <=> NADH + CO2 + NH3 + 5-10-Methylenetetrahydrofolate
Glycine cleavage system H protein
  genes: MDP0000194252, MDP0000638465, MDP0000618810, MDP0000613170, MDP0000443333, MDP0000276292, MDP0000660838, MDP0000292212
  NAD + Glycine + Tetrahydrofolate <=> NADH + CO2 + NH3 + 5-10-Methylenetetrahydrofolate
Glycine dehydrogenase [decarboxylating] (glycine cleavage system P protein) (EC 1.4.4.2)
  genes: MDP0000588069, MDP0000309169
  NAD + Glycine + Tetrahydrofolate <=> NADH + CO2 + NH3 + 5-10-Methylenetetrahydrofolate

Class: Central Carbon

MetaCyc pathways covered: photorespiration